MapMan bin: Cytoskeleton organisation > actin and tubulin folding > Prefoldin co-chaperone complex > component PFD1
Species: Brassica rapa
Database: MapMan bin assignment (PLAZA 5.0)
Identifier: 20.3.2.1
Parent bin: Cytoskeleton organisation > actin and tubulin folding > Prefoldin co-chaperone complex

Genes assigned to this bin (1):
- BraA03t10896Z
